Pathway: Notch signaling pathway - Galeopterus variegatus (Sunda flying lemur)
KEGG pathway gvr04330
Organism: Galeopterus variegatus (Sunda flying lemur) (Eukaryotes > Animals > Mammals > Dermoptera)
Derived from the reference map by orthology, which does not show that the pathway is active here.
Class: Environmental Information Processing > Signal transduction

The Notch signaling pathway is an evolutionarily conserved, intercellular signaling mechanism essential for proper embryonic development in all metazoan organisms in the Animal kingdom. The Notch proteins (Notch1-Notch4 in vertebrates) are single-pass receptors that are activated by the Delta (or Delta-like) and Jagged/Serrate families of membrane-bound ligands. They are transported to the plasma membrane as cleaved, but otherwise intact polypeptides. Interaction with ligand leads to two additional proteolytic cleavages that liberate the Notch intracellular domain (NICD) from the plasma membrane. The NICD translocates to the nucleus, where it forms a complex with the DNA binding protein CSL, displacing a histone deacetylase (HDAc)-co-repressor (CoR) complex from CSL. Components of an activation complex, such as MAML1 and histone acetyltransferases (HATs), are recruited to the NICD-CSL complex, leading to the transcriptional activation of Notch target genes.

Interactions and regulation (reference wiring, genes placed by orthology)
  Key: -> activation, -| inhibition, => induced expression, =| repressed expression, --- binding, -+- dissociation, ..> indirect effect, -/- lost interaction, ... state change.
  LFNG/MFNG/RFNG -> NOTCH1 group (NOTCH1, NOTCH3, NOTCH4, 103581624 [NOTCH1], 103598534 [NOTCH2]) (inhibition)
  NOTCH1 group -> DTX1 group (DTX1, DTX3, DTX4, DTX3L, DTX2)
  NOTCH1 group is linked to RBPJ/RBPJL via Notch intracellular domain
  RBPJ/RBPJL => HES1; PTCRA; HEYL/HEY2/HEY1; NRARP
  RBPJ/RBPJL --- SNW1/103589475 [SNW1]/103589478 [SNW1]
  DLL4/DLL3/DLL1 -> NOTCH1 group
  JAG1/JAG2 -> NOTCH1 group (inhibition)
  ADAM17 -> NOTCH1 group
  NUMB/NUMBL -| NOTCH1 group
  ITCH -| NOTCH1 group (ubiquitination)
  the complex of APH1B/APH1A + PSEN1/PSEN2 + PSENEN + NCSTN -> NOTCH1 group
  the complex of EP300 group (EP300, CREBBP, KAT2A, KAT2B) + MAML3/MAML1/103585033 [MAML] -> RBPJ/RBPJL
  DVL2/DVL3/DVL1 -| NOTCH1 group
  SPEN/103581850 [SPEN] -| RBPJ/RBPJL
  the complex of HDAC1/HDAC2 + CTBP1/CTBP2 -| RBPJ/RBPJL
  HES1 -| RBPJ/RBPJL
  the complex of HDAC1/HDAC2 + TLE3 group (TLE3, TLE1, TLE4, TLE2, TLE6, 103599288 [GRO]) -| RBPJ/RBPJL
  the complex of HDAC1/HDAC2 + CIRSR + NCOR2 -| RBPJ/RBPJL
  NRARP -| RBPJ/RBPJL
  ATXN1/ATXN1L/103610856 [ATXN1] -| RBPJ/RBPJL

Genes
  103581624: Notch 1 [K02599]
  103581850: msx2-interacting protein-like [K25100]
  HEYL (103585001): hairy/enhancer-of-split related with YRPW motif-like protein [K09091]
  103585033: mastermind [K06061]
  LFNG (103585714): beta-1,3-N-acetylglucosaminyltransferase lunatic fringe [K05948; EC 2.4.1.222]
  PTCRA (103585766): pre T-cell antigen receptor alpha [K06056]
  CIRSR (103586999): corepressor interacting with RBPJ 1 [K06066]
  APH1B (103587416): gamma-secretase subunit APH-1B [K06172]
  MAML3 (103587635): mastermind-like protein 3 [K06061]
  CTBP1 (103587720): C-terminal-binding protein 1 isoform X1 [K04496; EC 1.1.1.428]
  ATXN1 (103587971): ataxin-1 [K23616]
  MFNG (103588151): beta-1,3-N-acetylglucosaminyltransferase manic fringe isoform X1 [K05948; EC 2.4.1.222]
  DLL4 (103588543): delta-like protein 4 [K06051]
  ITCH (103589303): E3 ubiquitin-protein ligase Itchy homolog [K05632; EC 2.3.2.26]
  103589475: SNW domain-containing protein 1-like [K06063]
  103589478: LOW QUALITY PROTEIN: SNW domain-containing protein 1-like [K06063]
  RBPJ (103589634): LOW QUALITY PROTEIN: recombining binding protein suppressor of hairless [K06053]
  HEY2 (103590327): hairy/enhancer-of-split related with YRPW motif protein 2 [K09091]
  DTX1 (103590367): E3 ubiquitin-protein ligase DTX1 [K06058; EC 2.3.2.27]
  NOTCH1 (103590877): neurogenic locus notch homolog protein 1 [K02599]
  DVL2 (103591440): segment polarity protein dishevelled homolog DVL-2 [K02353]
  JAG2 (103591759): protein jagged-2 [K21635]
  EP300 (103591893): histone acetyltransferase p300 [K04498; EC 2.3.1.48]
  TLE3 (103592773): transducin-like enhancer protein 3 isoform X1 [K04497]
  PSENEN (103592824): gamma-secretase subunit PEN-2 isoform X1 [K06170]
  JAG1 (103593080): protein jagged-1 [K06052]
  RFNG (103593319): beta-1,3-N-acetylglucosaminyltransferase radical fringe isoform X1 [K05948; EC 2.4.1.222]
  NOTCH3 (103593431): neurogenic locus notch homolog protein 3 [K20995]
  NRARP (103593503): notch-regulated ankyrin repeat-containing protein [K26480]
  TLE1 (103593690): transducin-like enhancer protein 1 isoform X1 [K04497]
  DVL3 (103593898): segment polarity protein dishevelled homolog DVL-3 isoform X1 [K02353]
  DTX3 (103594210): probable E3 ubiquitin-protein ligase DTX3 isoform X1 [K06058; EC 2.3.2.27]
  DVL1 (103594862): segment polarity protein dishevelled homolog DVL-1 [K02353]
  HDAC1 (103594928): histone deacetylase 1 [K06067; EC 3.5.1.98]
  CREBBP (103595030): CREB-binding protein isoform X1 [K04498; EC 2.3.1.48]
  KAT2A (103595344): histone acetyltransferase KAT2A isoform X1 [K06062; EC 2.3.1.48]
  ATXN1L (103597208): ataxin-1-like [K23616]
  MAML1 (103597478): mastermind-like protein 1 [K06061]
  DTX4 (103597520): E3 ubiquitin-protein ligase DTX4 [K06058; EC 2.3.2.27]
  DLL3 (103598510): delta-like protein 3 [K06051]
  103598534: Notch 2 [K20994]
  103599288: groucho [K04497]
  PSEN1 (103599728): presenilin-1 isoform X1 [K04505; EC 3.4.23.-]
  NUMB (103599750): protein numb homolog isoform X1 [K06057]
  HEY1 (103600050): hairy/enhancer-of-split related with YRPW motif protein 1 isoform X1 [K09091]
  PSEN2 (103600283): presenilin-2 [K04522; EC 3.4.23.-]
  NCSTN (103600422): nicastrin [K06171]
  APH1A (103600504): gamma-secretase subunit APH-1A [K06172]
  DTX3L (103600820): E3 ubiquitin-protein ligase DTX3L [K06058; EC 2.3.2.27]
  HES1 (103600864): transcription factor HES-1 [K06054]
  DLL1 (103601359): delta-like protein 1 [K06051]
  TLE4 (103601418): transducin-like enhancer protein 4 [K04497]
  RBPJL (103601472): recombining binding protein suppressor of hairless-like protein isoform X1 [K06053]
  NCOR2 (103601491): nuclear receptor corepressor 2 isoform X1 [K06065]
  NUMBL (103603555): numb-like protein isoform X1 [K06057]
  NOTCH4 (103603629): LOW QUALITY PROTEIN: neurogenic locus notch homolog protein 4 [K20996]
  SPEN (103604260): msx2-interacting protein isoform X1 [K25100]
  TLE2 (103604356): transducin-like enhancer protein 2 [K04497]
  TLE6 (103604358): transducin-like enhancer protein 6 [K04497]
  CTBP2 (103604545): C-terminal-binding protein 2 isoform X1 [K04496; EC 1.1.1.428]
  HDAC2 (103604993): histone deacetylase 2 [K06067; EC 3.5.1.98]
  SNW1 (103605611): SNW domain-containing protein 1 [K06063]
  KAT2B (103609171): histone acetyltransferase KAT2B [K06062; EC 2.3.1.48]
  DTX2 (103610343): probable E3 ubiquitin-protein ligase DTX2 isoform X1 [K06058; EC 2.3.2.27]
  ADAM17 (103610686): disintegrin and metalloproteinase domain-containing protein 17 [K06059; EC 3.4.24.86]
  103610856: ataxin-1 [K23616]

Compounds on the reference map, across all species
Notch intracellular domain

Related pathways
  MAPK signaling pathway
